L-lysine biosynthesis via AAA pathway in Natrarchaeobaculum sulfurireducens

Class: Amino-acid biosynthesis. Proteins placed by automatic annotation (unreviewed entries).

Sub-pathway: L-lysine from L-alpha-aminoadipate (Thermus route)
Step 2 of 5: [amino-group carrier protein]-L-2-aminoadipate 6-kinase (EC 2.7.2.17); [amino-group carrier protein]-L-glutamate 6-kinase (EC 2.7.2.19). Genes: lysZ (AArcMg_3556, A0A346PVI4)
  [amino-group carrier protein]-C-terminal-N-(1,4-dicarboxybutan-1-yl)-L-glutamine + ATP = [amino-group carrier protein]-C-terminal-N-(1-carboxy-5-phosphooxy-5-oxopentan-1-yl)-L-glutamine + ADP [RHEA:41944]
  [amino-group carrier protein]-C-terminal-gamma-(L-glutamyl)-L-glutamate + ATP = [amino-group carrier protein]-C-terminal-gamma-(5-phospho-L-glutamyl)-L-glutamate + ADP [RHEA:52632]
Step 3 of 5: [amino-group carrier protein]-6-phospho-L-2-aminoadipate reductase (EC 1.2.1.103); [amino-group carrier protein]-5-phospho-L-glutamate reductase (EC 1.2.1.106). Genes: lysY (AArcMg_3555, A0A346PJU6)
  [amino-group carrier protein]-C-terminal-N-(1-carboxy-5-oxopentan-1-yl)-L-glutamine + phosphate + NADP(+) = [amino-group carrier protein]-C-terminal-N-(1-carboxy-5-phosphooxy-5-oxopentan-1-yl)-L-glutamine + NADPH + H(+) [RHEA:41948]
  [amino-group carrier protein]-C-terminal-gamma-(L-glutamyl-5-semialdehyde)-L-glutamate + phosphate + NADP(+) = [amino-group carrier protein]-C-terminal-gamma-(5-phospho-L-glutamyl)-L-glutamate + NADPH + H(+) [RHEA:52668]
Step 4 of 5: [amino group carrier protein]-gamma-(L-lysyl)-L-glutamate aminotransferase (EC 2.6.1.118); [amino-group carrier protein]-gamma-(L-ornithyl)-L-glutamate aminotransferase (EC 2.6.1.124). Genes: lysJ (AArcMg_3557, A0A346PJU8)
  [amino-group carrier protein]-C-terminal-gamma-(L-lysyl)-L-glutamate + 2-oxoglutarate = [amino-group carrier protein]-C-terminal-N-(1-carboxy-5-oxopentan-1-yl)-L-glutamine + L-glutamate [RHEA:41952]
  [amino-group carrier protein]-C-terminal-gamma-(L-ornithyl)-L-glutamate + 2-oxoglutarate = [amino-group carrier protein]-C-terminal-gamma-(L-glutamyl-5-semialdehyde)-L-glutamate + L-glutamate [RHEA:52672]
Step 5 of 5: [amino group carrier protein]-lysine hydrolase (EC 3.5.1.130); [amino group carrier protein]-ornithine hydrolase (EC 3.5.1.132). Genes: lysK (AArcMg_3558, A0A346PVI6)
  [amino-group carrier protein]-C-terminal-gamma-(L-lysyl)-L-glutamate + H2O = [amino-group carrier protein]-C-terminal-L-glutamate + L-lysine [RHEA:48684]
  [amino-group carrier protein]-C-terminal-gamma-(L-ornithyl)-L-glutamate + H2O = [amino-group carrier protein]-C-terminal-L-glutamate + L-ornithine [RHEA:52676]
